Pyridoxal phosphate biosynthesis in Parasphingopyxis algicola JCM 31719

Genome GCF_013378075.1 (Alphaproteobacteria); 4 of 8 orthologous groups present.

- PdxB, 4-phosphoerythronate dehydrogenase (COG1052; EC 1.1.1.290): HFP57_RS01730 (WP_176868149.1, 329 aa)
- pdxA, 4-hydroxy-L-threonine phosphate dehydrogenase PdxA (COG1995; EC 1.1.1.262): HFP57_RS03120 (WP_176868433.1, 334 aa)
- pdxJ, Pyridoxine 5'-phosphate synthase PdxJ (COG0854; EC 2.6.99.2): HFP57_RS09620 (WP_176869565.1, 243 aa)
- pdxH, Pyridoxine/pyridoxamine 5'-phosphate oxidase (COG0259; EC 1.4.3.5): HFP57_RS08165 (WP_176869317.1, 192 aa)
Not found in this genome: dxs (COG1154), pdxK (COG2240), SNZ1 (COG0214), SNZ2 (COG0311)
